# Protein biosynthesis > translation elongation > eEF2 mRNA-translocation factor activity > regulatory eEF2 diphthamide-modification

Organism: Brassica oleracea
Source: MapMan bin assignment (PLAZA 5.0)

Protein biosynthesis > translation elongation > eEF2 mRNA-translocation factor activity > regulatory eEF2 diphthamide-modification > diphthamide biosynthesis protein (DPH1) (1):
BolC3t18761H

Protein biosynthesis > translation elongation > eEF2 mRNA-translocation factor activity > regulatory eEF2 diphthamide-modification > diphthamide biosynthesis protein (DPH2) (1):
- BolC8t51064H

Protein biosynthesis > translation elongation > eEF2 mRNA-translocation factor activity > regulatory eEF2 diphthamide-modification > diphthamide biosynthesis chaperone (DPH3) (4):
BolC3t17955H BolC5t34278H BolC3t19139H BolC3t16779H

Protein biosynthesis > translation elongation > eEF2 mRNA-translocation factor activity > regulatory eEF2 diphthamide-modification > diphthamide biosynthesis co-chaperone (DPH4) (1):
- BolC9t56492H

Protein biosynthesis > translation elongation > eEF2 mRNA-translocation factor activity > regulatory eEF2 diphthamide-modification > diphthine methyl ester synthase (DPH5) (2):
BolC8t49001H, BolC1t00708H

Protein biosynthesis > translation elongation > eEF2 mRNA-translocation factor activity > regulatory eEF2 diphthamide-modification > diphthamide synthetase (DPH6) (2):
- BolC3t16351H
- BolC5t34930H

Protein biosynthesis > translation elongation > eEF2 mRNA-translocation factor activity > regulatory eEF2 diphthamide-modification > diphthine amidation accessory protein (DPH7) (1):
- BolC3t18618H

Identifier: 17.5.2.2
Parent bin: Protein biosynthesis > translation elongation > eEF2 mRNA-translocation factor activity
Child terms with annotated genes: Protein biosynthesis > translation elongation > eEF2 mRNA-translocation factor activity > regulatory eEF2 diphthamide-modification > diphthamide biosynthesis protein (DPH1) (1); Protein biosynthesis > translation elongation > eEF2 mRNA-translocation factor activity > regulatory eEF2 diphthamide-modification > diphthamide biosynthesis protein (DPH2) (1); Protein biosynthesis > translation elongation > eEF2 mRNA-translocation factor activity > regulatory eEF2 diphthamide-modification > diphthamide biosynthesis chaperone (DPH3) (4); Protein biosynthesis > translation elongation > eEF2 mRNA-translocation factor activity > regulatory eEF2 diphthamide-modification > diphthamide biosynthesis co-chaperone (DPH4) (1); Protein biosynthesis > translation elongation > eEF2 mRNA-translocation factor activity > regulatory eEF2 diphthamide-modification > diphthine methyl ester synthase (DPH5) (2); Protein biosynthesis > translation elongation > eEF2 mRNA-translocation factor activity > regulatory eEF2 diphthamide-modification > diphthamide synthetase (DPH6) (2); Protein biosynthesis > translation elongation > eEF2 mRNA-translocation factor activity > regulatory eEF2 diphthamide-modification > diphthine amidation accessory protein (DPH7) (1)
